A KEGG organism pathway
Organism: Rhodopseudomonas boonkerdii (Prokaryotes > Bacteria > Alphaproteobacteria > Rhodopseudomonas)
Derived from the reference map by orthology, which does not show that the pathway is active here.

Reaction sequence 1 (genes listed for only part of it):
Step 1: Chorismate <=> 4-Hydroxybenzoate. Reaction R01302. No gene is listed for this step.
Step 2: 4-Hydroxybenzoate + all-trans-Polyprenyl diphosphate => 4-Hydroxy-3-polyprenylbenzoate. all-trans-Polyprenyl diphosphate + 4-Hydroxybenzoate <=> 4-Hydroxy-3-polyprenylbenzoate + Diphosphate (R05000, EC 2.5.1.39). Catalysed by 4-hydroxybenzoate polyprenyltransferase: E0H22_06505.
Step 3: 4-Hydroxy-3-polyprenylbenzoate => 2-Polyprenylphenol. Reaction R04985. No gene is listed for this step.
Step 4: 2-Polyprenylphenol => 2-Polyprenyl-6-hydroxyphenol. Reaction R08768. No gene is listed for this step.
Step 5: 2-Polyprenyl-6-hydroxyphenol => 2-Polyprenyl-6-methoxyphenol. 2-Polyprenyl-6-hydroxyphenol + S-Adenosyl-L-methionine <=> 2-Polyprenyl-6-methoxyphenol + S-Adenosyl-L-homocysteine (R08769, EC 2.1.1.222). Catalysed by 2-polyprenyl-6-hydroxyphenyl methylase / 3-demethylubiquinone-9 3-methyltransferase: ubiG (E0H22_05000).
Step 6: 2-Polyprenyl-6-methoxyphenol => 2-Methoxy-6-all-trans-polyprenyl-1,4-benzoquinol. 2-Polyprenyl-6-methoxyphenol + Oxygen <=> 2-Methoxy-6-all-trans-polyprenyl-1,4-benzoquinol + H2O (R12658, EC 1.14.13.-). Catalysed by 2-octaprenyl-6-methoxyphenol hydroxylase: E0H22_01200, E0H22_14250.
Step 7: 2-Methoxy-6-all-trans-polyprenyl-1,4-benzoquinol => 5-Methoxy-2-methyl-3-(all-trans-polyprenyl)benzene-1,4-diol. S-Adenosyl-L-methionine + 2-Methoxy-6-all-trans-polyprenyl-1,4-benzoquinol <=> S-Adenosyl-L-homocysteine + 5-Methoxy-2-methyl-3-(all-trans-polyprenyl)benzene-1,4-diol (R09737, EC 2.1.1.201). Catalysed by demethylmenaquinone methyltransferase / 2-methoxy-6-polyprenyl-1,4-benzoquinol methylase: ubiE (E0H22_01915).
Step 8: 5-Methoxy-2-methyl-3-(all-trans-polyprenyl)benzene-1,4-diol => 3-Demethylubiquinol. Reaction R12067. No gene is listed for this step.
Step 9: 3-Demethylubiquinol => Ubiquinol. S-Adenosyl-L-methionine + 3-Demethylubiquinol <=> S-Adenosyl-L-homocysteine + Ubiquinol (R12657, EC 2.1.1.64). Catalysed by 2-polyprenyl-6-hydroxyphenyl methylase / 3-demethylubiquinone-9 3-methyltransferase: ubiG.

Further reactions:
- 2-Succinylbenzoyl-CoA <=> 1,4-Dihydroxy-2-naphthoyl-CoA. 2-Succinylbenzoyl-CoA <=> 1,4-Dihydroxy-2-naphthoyl-CoA + H2O (R07263, EC 4.1.3.36). Catalysed by naphthoate synthase: E0H22_25050.
- Demethylmenaquinol => Menaquinol. Demethylmenaquinol + S-Adenosyl-L-methionine <=> Menaquinol + S-Adenosyl-L-homocysteine (R09736, EC 2.1.1.163). Catalysed by demethylmenaquinone methyltransferase / 2-methoxy-6-polyprenyl-1,4-benzoquinol methylase: ubiE.
- Phylloquinone => Phylloquinol. Phylloquinone + NADH + H+ <=> Phylloquinol + NAD+ (R03816, EC 1.6.5.2). Catalysed by NAD(P)H dehydrogenase (quinone): E0H22_19495, wrbA (E0H22_21935); NAD(P)H dehydrogenase (quinone): E0H22_00720.
- Menaquinone => Menaquinol. Menaquinone + H+ + NADH <=> Menaquinol + NAD+ (R02964, EC 1.6.5.2). Catalysed by NAD(P)H dehydrogenase (quinone): E0H22_19495, wrbA; NAD(P)H dehydrogenase (quinone): E0H22_00720.
- 3-(4-Hydroxyphenyl)pyruvate => Homogentisate. 3-(4-Hydroxyphenyl)pyruvate + Oxygen <=> Homogentisate + CO2 (R02521, EC 1.13.11.27). Catalysed by 4-hydroxyphenylpyruvate dioxygenase: hppD (E0H22_00215).
- 2-Polyprenyl-6-methoxyphenol + Oxygen <=> 2-Polyprenyl-6-methoxy-1,4-benzoquinone + H2O (R08773, EC 1.14.13.-). Catalysed by 2-octaprenyl-6-methoxyphenol hydroxylase: E0H22_01200, E0H22_14250.
- 2-Polyprenyl-6-methoxy-1,4-benzoquinone + S-Adenosyl-L-methionine <=> 2-Polyprenyl-3-methyl-6-methoxy-1,4-benzoquinone + S-Adenosyl-L-homocysteine (R08774). Catalysed by demethylmenaquinone methyltransferase / 2-methoxy-6-polyprenyl-1,4-benzoquinol methylase: ubiE.

This pathway is Ubiquinone and other terpenoid-quinone biosynthesis - Rhodopseudomonas boonkerdii.
KEGG pathway rbk00130
Class: Metabolism > Metabolism of cofactors and vitamins

Ubiquinone (UQ), also called coenzyme Q, and plastoquinone (PQ) are electron carriers in oxidative phosphorylation and photosynthesis, respectively. The quinoid nucleus of ubiquinone is derived from the shikimate pathway; 4-hydroxybenzoate is directly formed from chorismate in bacteria, while it can be formed from either chorismate or tyrosine in yeast. The following biosynthesis of terpenoid moiety involves reactions of prenylation, decarboxylation, and three hydroxylations alternating with three methylations. The order of these reactions are somewhat different between bacteria and yeast. Phylloquinone (vitamin K1), menaquinone (vitamin K2), and tocopherol (vitamin E) are fat-soluble vitamins. Phylloquinone is a compound present in all photosynthetic plants serving as a cofactor for photosystem I-mediated electron transport. Menaquinone is an obligatory component of the electron-transfer pathway in bacteria.
